Organism: Vanilla planifolia
Source: MapMan bin assignment (PLAZA 5.0)

MRNA polyadenylation (35):
HPP92_016144, HPP92_020551, HPP92_025730, HPP92_015169, HPP92_025733, HPP92_019141, HPP92_004811, HPP92_026549, HPP92_026203, HPP92_028180, HPP92_025434, HPP92_014389, HPP92_006384, HPP92_002200, HPP92_027324, HPP92_009805, HPP92_025723, HPP92_025761, HPP92_012441, HPP92_012836, HPP92_003040, HPP92_002201, HPP92_019129, HPP92_017967, HPP92_004367,
HPP92_009248, HPP92_004808, HPP92_028179, HPP92_016574, HPP92_015677, HPP92_004365, HPP92_025009, HPP92_023652, HPP92_003527, HPP92_009728

SnRNA maturation (5):
HPP92_012099, HPP92_025099, HPP92_008257, HPP92_024644, HPP92_015169

MapMan bin: RNA processing > RNA 3'-end processing
Identifier: 16.3
Parent bin: RNA processing
Child terms with annotated genes: RNA processing > RNA 3'-end processing > mRNA polyadenylation (35); RNA processing > RNA 3'-end processing > snRNA maturation (5)
